Organism: Solanum lycopersicum
Source: MapMan bin assignment (PLAZA 5.0)

Genes assigned to this bin (1):
- LOC101248341 (protein COFACTOR ASSEMBLY OF COMPLEX C SUBUNIT B CCB1, chloroplastic)

MapMan bin: Photosynthesis > photophosphorylation > cytochrome b6/f complex > assembly > CCB cytochrome b6 maturation system (system IV) > assembly factor (CCB1)
Identifier: 1.1.2.9.1.1
Parent bin: Photosynthesis > photophosphorylation > cytochrome b6/f complex > assembly > CCB cytochrome b6 maturation system (system IV)
